# Phosphotransferase system (PTS) - Actinosynnema mirum
KEGG pathway ami02060
Organism: Actinosynnema mirum (Prokaryotes > Bacteria > Actinomycetota > Actinosynnema)
Genes are placed on KEGG's reference pathway by orthology. The organism may not use every step.
Class: Environmental Information Processing > Membrane transport

The phosphoenolpyruvate (PEP)-dependent phosphotransferase system (PTS) is a major mechanism used by bacteria for uptake of carbohydrates, particularly hexoses, hexitols, and disaccharides, where the source of energy is from PEP. The PTS consists of two general components, enzyme I (EI) and histidine phosphocarrier protein (HPr), and of membrane-bound sugar specific permeases (enzymes II). Each enzyme II (EII) complex consists of one or two hydrophobic integral membrane domains (domains C and D) and two hydrophilic domains (domains A and B). EII complexes may exist as distinct proteins or as a single multidomain protein. The PTS catalyzes the uptake of carbohydrates and their conversion into their respective phosphoesters during transport. There are four successive phosphoryl transfers in the PTS. Initial autophosphorylation of EI, using PEP as a substrate, is followed by transfer of the phosphoryl group from EI to HPr. EIIA catalyzes the self-phosphoryl transfer from HPr after which the phosphoryl group is transferred to histidine or cysteine residues of EIIB. The sugar is transported through the membrane-bound EIIC and is phosphorylated by the appropriate sugar-specific EIIB.

Interactions and regulation (reference wiring, genes placed by orthology)
- Key: -> activation, -| inhibition, => induced expression, =| repressed expression, --- binding, -+- dissociation, ..> indirect effect, -/- lost interaction, ... state change.
- Amir_7069 [ptsI] -> Amir_5261 [ptsH] (phosphorylation)
- Amir_5261 [ptsH] -> Amir_5257 [crr]; Amir_5260 [nagE] (phosphorylation)
- Amir_5257 [crr] is linked to D-Glucose 6-phosphate (relation type not given)
- Amir_5260 [nagE] is linked to N-Acetyl-D-glucosamine 6-phosphate (relation type not given)
- Amir_5257 [crr] is linked to Maltose 6'-phosphate/D-Glucose 6-phosphate (relation type not given)
- Amir_5257 [crr] is linked to Arbutin 6-phosphate/Salicin 6-phosphate/6-Phospho-beta-D-glucosyl-(1,4)-D-glucose (relation type not given)
- Amir_5257 [crr] is linked to N-Acetylmuramic acid 6-phosphate (relation type not given)
- Amir_5257 [crr] is linked to alpha,alpha'-Trehalose 6-phosphate (relation type not given)
- Amir_5261 [ptsH] -> Amir_1062 [fruA]/Amir_1061 [fruB] (phosphorylation)
- D-Glucose is linked to Amir_5257 [crr] (relation type not given)
- Amir_1060 [fruK] is linked to beta-D-Fructose 1,6-bisphosphate (relation type not given)
- N-Acetyl-D-glucosamine is linked to Amir_5260 [nagE] (relation type not given)
- Maltose/D-Glucose is linked to Amir_5257 [crr] (relation type not given)
- Arbutin/Salicin/Cellobiose is linked to Amir_5257 [crr] (relation type not given)
- alpha,alpha-Trehalose is linked to Amir_5257 [crr] (relation type not given)
- N-Acetylmuramate is linked to Amir_5257 [crr] (relation type not given)

Genes
- Amir_1060: 1-phosphofructokinase [K00882; EC 2.7.1.56]
- Amir_1061: putative PTS IIA-like nitrogen-regulatory protein PtsN [K02768; EC 2.7.1.202]
- Amir_1062: PTS system, fructose subfamily, IIC subunit [K02770; EC 2.7.1.202]
- Amir_5257: PTS system, glucose subfamily, IIA subunit [K02777; EC 2.7.1.-]
- Amir_5261: Phosphotransferase system, phosphocarrier protein HPr [K02784]
- Amir_5260: Protein-N(pi)-phosphohistidine--sugarphosphotran sferase [K02804; EC 2.7.1.193]
- Amir_7069: phosphoenolpyruvate-protein phosphotransferase [K08483; EC 2.7.3.9]
